Organism: Eucalyptus grandis
Source: MapMan bin assignment (PLAZA 5.0)

Genes assigned to this bin (1):
- LOC104445307 (wings apart-like protein 1)

MapMan bin: Cell cycle organisation > mitosis and meiosis > sister chromatid separation > cohesin establishment > cohesin cofactor (WAPL)
Identifier: 13.3.4.3.1
Parent bin: Cell cycle organisation > mitosis and meiosis > sister chromatid separation > cohesin establishment
